MapMan bin: Amino acid metabolism > shikimate group amino acid biosynthesis > tryptophan > tryptophan synthase heterodimer > subunit beta
Species: Beta vulgaris subsp. vulgaris
Database: MapMan bin assignment (MapMan store resource 534)
Identifier: 4.5.3.5.2
Parent bin: Amino acid metabolism > shikimate group amino acid biosynthesis > tryptophan > tryptophan synthase heterodimer

Genes assigned to this bin (1):
- bv4_091620_iign
